# ABC transporters - Dermacentor albipictus (winter tick)
KEGG pathway dalb02010
Organism: Dermacentor albipictus (winter tick) (Eukaryotes > Animals > other Arthropods > Chelicerates)
Genes are placed on KEGG's reference pathway by orthology. The organism may not use every step.
Class: Environmental Information Processing > Membrane transport

## Genes
135903532: uncharacterized protein [K05641]
135912749: phospholipid-transporting ATPase ABCA1-like isoform X1 [K05641]
135906151: ATP-binding cassette sub-family
135896070: phospholipid-transporting ATPase ABCA3-like [K05643]
135896581: phospholipid-transporting ATPase ABCA3-like isoform X1 [K05643]
135896810: phospholipid-transporting ATPase ABCA3-like isoform X1 [K05643]
135896813: phospholipid-transporting ATPase ABCA3-like isoform X1 [K05643]
135897950: phospholipid-transporting ATPase ABCA3-like [K05643]
135898394: phospholipid-transporting ATPase ABCA3-like [K05643]
135898481: phospholipid-transporting ATPase ABCA3-like isoform X1 [K05643]
135899525: phospholipid-transporting ATPase ABCA3-like [K05643]
135900144: phospholipid-transporting ATPase ABCA3-like [K05643]
135900146: phospholipid-transporting ATPase ABCA3-like isoform X1 [K05643]
135900215: phospholipid-transporting ATPase ABCA3-like isoform X1 [K05643]
135902544: phospholipid-transporting ATPase ABCA3-like isoform X1 [K05643]
135902778: phospholipid-transporting ATPase ABCA3-like [K05643]
135903693: phospholipid-transporting ATPase ABCA3-like isoform X1 [K05643]
135905592: phospholipid-transporting ATPase ABCA3-like isoform X1 [K05643]
135906996: phospholipid-transporting ATPase ABCA3-like [K05643]
135907182: phospholipid-transporting ATPase ABCA3-like isoform X1 [K05643]
135907185: phospholipid-transporting ATPase ABCA3-like isoform X1 [K05643]
135907193: phospholipid-transporting ATPase ABCA3-like isoform X2 [K05643]
135907198: phospholipid-transporting ATPase ABCA3-like isoform X1 [K05643]
135907201: phospholipid-transporting ATPase ABCA3-like isoform X1 [K05643]
135907219: phospholipid-transporting ATPase ABCA3-like isoform X1 [K05643]
135908031: phospholipid-transporting ATPase ABCA3-like isoform X1 [K05643]
135908470: phospholipid-transporting ATPase ABCA3-like [K05643]
135911080: phospholipid-transporting ATPase ABCA3-like [K05643]
135911683: phospholipid-transporting ATPase ABCA3-like isoform X1 [K05643]
135912887: phospholipid-transporting ATPase ABCA3-like isoform X1 [K05643]
135912891: phospholipid-transporting ATPase ABCA3-like [K05643]
135914453: phospholipid-transporting ATPase ABCA3-like isoform X1 [K05643]
135916812: phospholipid-transporting ATPase ABCA3-like [K05643]
135916931: phospholipid-transporting ATPase ABCA3-like isoform X1 [K05643]
135918990: phospholipid-transporting ATPase ABCA3-like [K05643]
135919464: phospholipid-transporting ATPase ABCA3-like isoform X1 [K05643]
135919920: phospholipid-transporting ATPase ABCA3-like isoform X1 [K05643]
135919980: phospholipid-transporting ATPase ABCA3-like [K05643]
135920267: phospholipid-transporting ATPase ABCA3-like isoform X1 [K05643]
135920293: phospholipid-transporting ATPase ABCA3-like isoform X1 [K05643]
135921323: phospholipid-transporting ATPase ABCA3-like [K05643]
135921832: phospholipid-transporting ATPase ABCA3-like isoform X1 [K05643]
139047974: phospholipid-transporting ATPase ABCA3-like isoform X1 [K05643]
139048064: phospholipid-transporting ATPase ABCA3-like isoform X1 [K05643]
139048065: phospholipid-transporting ATPase ABCA3-like [K05643]
139049592: phospholipid-transporting ATPase ABCA3-like isoform X1 [K05643]
139049593: phospholipid-transporting ATPase ABCA3-like isoform X1 [K05643]
139049594: phospholipid-transporting ATPase ABCA3-like isoform X1 [K05643]
139050018: phospholipid-transporting ATPase ABCA3-like isoform X1 [K05643]
139050081: phospholipid-transporting ATPase ABCA3-like [K05643]
139050587: phospholipid-transporting ATPase ABCA3-like isoform X1 [K05643]
139054531: phospholipid-transporting ATPase ABCA3-like isoform X1 [K05643]
139054757: phospholipid-transporting ATPase ABCA3-like isoform X1 [K05643]
139059215: phospholipid-transporting ATPase ABCA3-like [K05643]
139061146: phospholipid-transporting ATPase ABCA3-like isoform X1 [K05643]
135913121: cholesterol transporter ABCA5-like isoform X1 [K05648]
139050014: mitochondrial potassium channel ATP-binding subunit [K05655]
135906619: ATP-binding cassette sub-family [K05657]
135911067: phosphatidylcholine translocator ABCB4-like isoform X1 [K05658; EC 7.6.2.2]
135900786: ATP-dependent translocase ABCB1-like isoform X1 [K05659; EC 7.6.2.2]
Hmt-1 (135905607): (RefSeq) ATP-binding cassette sub-family [K05661]
ABCB7 (135906370): (RefSeq) iron-sulfur clusters transporter ABCB7, mitochondrial isoform X1 [K05662]
135897060: ATP-binding cassette sub-family
